A KEGG organism pathway
Organism: Algihabitans albus (Prokaryotes > Bacteria > Alphaproteobacteria > Algihabitans)
Genes are placed on KEGG's reference pathway by orthology. The organism may not use every step.
Only part of this genome's gene assignments is listed here.

Reactions:
* 3-Dehydrosphinganine => Oxidized ceramide. 3-Dehydrosphinganine + Acyl-CoA <=> Oxidized ceramide + CoA (R13552, EC 2.3.1.-). Catalysed by bacterial ceramide synthase: ABWI00_08105.

Name of this pathway: Sphingolipid metabolism - Algihabitans albus
KEGG pathway aalu00600
Class: Metabolism > Lipid metabolism
